Menaquinone biosynthesis in Vibrio agarilyticus

Class: Quinol/quinone metabolism. Proteins placed by automatic annotation (unreviewed entries).

Sub-pathway: menaquinol from 1,4-dihydroxy-2-naphthoate
Step 1 of 2: 1,4-dihydroxy-2-naphthoate polyprenyltransferase (EC 2.5.1.74). Genes: menA (HGP28_11440, A0A7X8TRF5)
  an all-trans-polyprenyl diphosphate + 1,4-dihydroxy-2-naphthoate + H(+) = a 2-demethylmenaquinol + CO2 + diphosphate [RHEA:26478]
Step 2 of 2: demethylmenaquinone methyltransferase (EC 2.1.1.163); 2-methoxy-6-polyprenyl-1,4-benzoquinol methylase (EC 2.1.1.201). Genes: ubiE (HGP28_12395, A0A7X8TSX0)
  a 2-demethylmenaquinol + S-adenosyl-L-methionine = a menaquinol + S-adenosyl-L-homocysteine + H(+) [RHEA:42640]
  a 2-methoxy-6-(all-trans-polyprenyl)benzene-1,4-diol + S-adenosyl-L-methionine = a 5-methoxy-2-methyl-3-(all-trans-polyprenyl)benzene-1,4-diol + S-adenosyl-L-homocysteine + H(+) [RHEA:28286]

Not placed at a step:
Member: o-succinylbenzoate synthase (EC 4.2.1.113). Genes: menC (HGP28_13315, A0A7X8YH94)
  (1R,6R)-6-hydroxy-2-succinyl-cyclohexa-2,4-diene-1-carboxylate = 2-succinylbenzoate + H2O [RHEA:10196]
Member: isochorismate synthase (EC 5.4.4.2). Genes: menF (HGP28_13335, A0A7X8TRY5)
  chorismate = isochorismate [RHEA:18985]
Member: 2-succinyl-5-enolpyruvyl-6-hydroxy-3-cyclohexene-1-carboxylic-acid synthase (EC 2.2.1.9). Genes: menD (HGP28_13330, A0A7X8YHT9)
  isochorismate + 2-oxoglutarate + H(+) = 5-enolpyruvoyl-6-hydroxy-2-succinyl-cyclohex-3-ene-1-carboxylate + CO2 [RHEA:25593]
Member: 2-succinyl-6-hydroxy-2,4-cyclohexadiene-1-carboxylate synthase (EC 4.2.99.20). Genes: menH (HGP28_13325, A0A7X8YHS3)
  5-enolpyruvoyl-6-hydroxy-2-succinyl-cyclohex-3-ene-1-carboxylate = (1R,6R)-6-hydroxy-2-succinyl-cyclohexa-2,4-diene-1-carboxylate + pyruvate [RHEA:25597]
Member: 1,4-dihydroxy-2-naphthoyl-CoA synthase (EC 4.1.3.36). Genes: menB (HGP28_13320, A0A7X8YHM1)
  2-succinylbenzoyl-CoA + H(+) = 1,4-dihydroxy-2-naphthoyl-CoA + H2O [RHEA:26562]
